One subsystem of Gut microbiome atlas model msp_2014, a genome-scale metabolic model of unclassified Ruminococcaceae (metagenomic species pangenome msp_2014): 9 reactions.
The model file names no subsystems; reactions are grouped by the subsystem or pathway that their identifiers have in BiGG, VMH, KEGG or MetaCyc, so a group may be only a fragment of its pathway.

1. 2-Oxoglutaramate amidohydrolase, EC 3.5.1.3
   H2O + 2-Oxoglutaramate => NH3 + 2-Oxoglutarate  (cytosol)

2. L-Glutamate:NADP+ oxidoreductase (deaminating), EC 1.4.1.3, 1.4.1.4
   NADPH + NH3 + 2-Oxoglutarate + H+ => H2O + NADP + L-Glutamate  (cytosol)

3. L-Glutamate:ammonia ligase (ADP-forming), EC 6.3.1.2
   ATP + NH3 + L-Glutamate => ADP + Phosphate + L-Glutamine + H+  (cytosol)

4. L-Alanine:2-oxoglutarate aminotransferase, EC 2.6.1.2
   2-Oxoglutarate + L-Alanine <=> Pyruvate + L-Glutamate  (cytosol)

5. L-Glutamate 1-carboxy-lyase, EC 4.1.1.15, 4.1.1.19
   L-Glutamate + H+ => CO2 + GABA  (cytosol)

6. 4-Aminobutanoate:2-oxoglutarate aminotransferase, EC 2.6.1.19
   2-Oxoglutarate + GABA <=> L-Glutamate + 4-Oxobutanoate  (cytosol)

7. 2-Oxosuccinamate amidohydrolase, EC 3.5.1.3
   H2O + 2-Oxosuccinamate => NH3 + Oxaloacetate  (cytosol)

8. L-Aspartate ammonia-lyase, EC 3.5.1.38, 4.3.1.1
   L-Aspartate => NH3 + Fumarate  (cytosol)

9. L-Aspartate racemase, EC 5.1.1.13
   L-Aspartate <=> D-Aspartate  (cytosol)

Subsystem: Alanine, aspartate and glutamate metabolism